Organism: Zea mays CML277
Source: MaizeGDB_E2P2_CML277 E2P2 pathway table (computationally predicted pathway/genome database)

Reactions in order:
1. methylglyoxal + glutathione => (R)-S-lactoylglutathione (EC 4.4.1.5)
   enzyme: lactoylglutathione lyase, encoded by Zm00024ab033390, Zm00024ab053480, Zm00024ab067670, Zm00024ab087780, Zm00024ab112820, Zm00024ab174330, Zm00024ab241470, Zm00024ab288390, Zm00024ab289710, Zm00024ab352780, Zm00024ab422670, Zm00024ab422810
   follows step 2
2. (R)-S-lactoylglutathione + H2O => H+ + glutathione + (R)-lactate (EC 3.1.2.6)
   enzyme: hydroxyacylglutathione hydrolase, encoded by Zm00024ab016410, Zm00024ab104460, Zm00024ab127380, Zm00024ab241260, Zm00024ab325390
3. a ubiquinone + (R)-lactate [in] => a ubiquinol + pyruvate [in] (EC 1.1.5.12; location: inner membrane (sensu Gram-negative Bacteria))
   enzyme: D-lactate dehydrogenase (quinone), encoded by Zm00024ab119140

Genes (18): Zm00024ab033390, Zm00024ab053480, Zm00024ab067670, Zm00024ab087780, Zm00024ab112820, Zm00024ab174330, Zm00024ab241470, Zm00024ab288390, Zm00024ab289710, Zm00024ab352780, Zm00024ab422670, Zm00024ab422810, Zm00024ab016410, Zm00024ab104460, Zm00024ab127380, Zm00024ab241260, Zm00024ab325390, Zm00024ab119140

This is the pathway methylglyoxal degradation I

Identifier: PWY-5386
Pathway class: Methylglyoxal Detoxification
Linked pathways: pyruvate -> pyruvate decarboxylation to acetyl CoA; methylglyoxal -> L-threonine degradation III (to methylglyoxal)
Evidence in the reference record: experimental

Summary (from the reference record of this pathway):
General Information: The glyoxalase system consists of two enzymes, lactoylglutathione lyase (glyoxalase I, EC 4.4.1.5) and hydroxyacylglutathione hydrolase (glyoxalase II, EC 3.1.2.6) that act coordinately to convert a variety of α-keto aldehydes into hydroxyacids in the presence of glutathione. Glyoxalase I, a Zn(II) or Ni(II) metalloprotein, is capable of forming (2-hydroxyacyl)-glutathione from a variety of α-ketoaldehydes in the presence of glutathione. These glutathione thiolesters are then hydrolyzed by glyoxalase II to form free hydroxyacids and simultaneously regenerate glutathione. The glyoxalase system has been found in all organisms studied to date; however, its exact role in the cell has still not been clearly defined. Although glyoxalase I and II can utilize a number of 2-oxoaldehydes, the primary physiological substrate of the glyoxalase system appears to be methylglyoxal (MG), a cytotoxic compound formed primarily as a byproduct of carbohydrate and lipid metabolism [PMID 2021650, 7213621, 8805566]. MG is both mutagenic and cytotoxic: it reacts with DNA to form modified guanylate residues and interstrand crosslinks; MG also reacts with proteins to form glycosylamine derivatives of arginine and lysine and hemithioacetals with cysteines. Therefore it has been postulated that one of the main roles of the glyoxalase system is the glutathione-based detoxification of MG.
